Glycerophospholipid metabolism in Methylobacter luteus IMV B 3098
Subsystem of EMBL GEMs Methylobacter luteus IMV B 3098, a genome-scale metabolic model of Methylobacter luteus IMV B 3098. It holds 146 reactions and 23 genes.
The model file names no subsystems; reactions are grouped by the subsystem or pathway that their identifiers have in BiGG, VMH, KEGG or MetaCyc, so a group may be only a fragment of its pathway.

reaction | equation | compartment | EC | gene rule | PMID
ACPPAT120: Acyl-(acyl carrier protein):phosphate acyltransferase (C12:0) | Dodecanoyl-ACP (n-C12:0ACP) + H+ + Phosphate -> Acyl carrier protein + Dodecanoly-phosphate (n-C12:0) | cytosol | - | WP_081679043.1 or (WP_020161042.1 and WP_081679043.1) | -
APG3PAT120: Acyl-phosphate:glycerol-3-phosphate acyltransferase (C12:0) | Dodecanoly-phosphate (n-C12:0) + Glycerol 3-phosphate -> 1-dodecanoyl-sn-glycerol 3-phosphate + H+ + Phosphate | cytosol | - | WP_027159548.1 | -
AGPAT120: 1-tetradecanoyl-sn-glycerol 3-phosphate O-acyltransferase (n-C12:0) | 1-dodecanoyl-sn-glycerol 3-phosphate + Dodecanoyl-ACP (n-C12:0ACP) -> Acyl carrier protein + 1,2-didodecanoyl-sn-glycerol 3-phosphate | cytosol | 2.3.1.51 | WP_027158634.1 or WP_027159187.1 | -
DASYN120: CDP-diacylglycerol synthetase (n-C12:0) | CTP + H+ + 1,2-didodecanoyl-sn-glycerol 3-phosphate -> CDP-1,2-didodecanoylglycerol + Diphosphate | cytosol | 2.7.7.41 | WP_027156919.1 | -
PGSA120: Phosphatidylglycerol synthase (n-C12:0) | CDP-1,2-didodecanoylglycerol + Glycerol 3-phosphate -> CMP + H+ + Phosphatidylglycerophosphate (didodecanoyl, n-C12:0) | cytosol | 2.7.8.5 | WP_036242802.1 | -
PGPP120: Phosphatidylglycerol phosphate phosphatase (n-C14:0) | H2O + Phosphatidylglycerophosphate (didodecanoyl, n-C12:0) -> Phosphatidylglycerol (didodecanoyl, n-C12:0) + Phosphate | cytosol | 3.1.3.27 | WP_027156894.1 or WP_027157433.1 | -
PSSA120: Phosphatidylserine syntase (n-C12:0) | CDP-1,2-didodecanoylglycerol + L-Serine -> CMP + H+ + Phosphatidylserine (didodecanoyl, n-C12:0) | cytosol | 2.7.8.8 | WP_027160200.1 | -
PSD120: Phosphatidylserine decarboxylase (n-C12:0) | H+ + Phosphatidylserine (didodecanoyl, n-C12:0) -> CO2 + Phosphatidylethanolamine (didodecanoyl, n-C12:0) | cytosol | 4.1.1.65 | WP_027158237.1 | -
PAPA120: Phosphatidate phosphatase (n-C12:0) | H2O + 1,2-didodecanoyl-sn-glycerol 3-phosphate -> 1,2-Diacyl-sn-glycerol (didodecanoyl, n-C12:0) + Phosphate | cytosol | - | WP_027157433.1 | -
DAGK120: Diacylglycerol kinase (n-C12:0) | 1,2-Diacyl-sn-glycerol (didodecanoyl, n-C12:0) + ATP -> ADP + H+ + 1,2-didodecanoyl-sn-glycerol 3-phosphate | cytosol | - | WP_027160185.1 or WP_036243148.1 | -
APH120: Acylphosphatase (C12:0) | Dodecanoly-phosphate (n-C12:0) + H2O -> Dodecanoate (n-C12:0) + 2 H+ + Phosphate | cytosol | - | WP_081679259.1 | -
2AGPEAT120: 2-acyl-glycerophospho-ethanolamine acyltransferase (n-C12:0) | 2-Acyl-sn-glycero-3-phosphoethanolamine (n-C12:0) + ATP + Dodecanoate (n-C12:0) -> AMP + Phosphatidylethanolamine (didodecanoyl, n-C12:0) + Diphosphate | cytosol | - | WP_051299960.1 | -
2AGPGAT120: 2-acyl-glycerophospho-glycerol acyltransferase (n-C12:0) | 2-Acyl-sn-glycero-3-phosphoglycerol (n-C12:0) + ATP + Dodecanoate (n-C12:0) -> AMP + Phosphatidylglycerol (didodecanoyl, n-C12:0) + Diphosphate | cytosol | - | WP_051299960.1 | -
ACPPAT140: Acyl-(acyl carrier protein):phosphate acyltransferase (C14:0) | H+ + Myristoyl-ACP (n-C14:0ACP) + Phosphate -> Acyl carrier protein + Tetradecanoyl-phosphate (n-C14:0) | cytosol | - | WP_081679043.1 or (WP_020161042.1 and WP_081679043.1) | -
APG3PAT140: Acyl-phosphate:glycerol-3-phosphate acyltransferase (C14:0) | Glycerol 3-phosphate + Tetradecanoyl-phosphate (n-C14:0) -> 1-tetradecanoyl-sn-glycerol 3-phosphate + H+ + Phosphate | cytosol | - | WP_027159548.1 | -
AGPAT140: 1-tetradecanoyl-sn-glycerol 3-phosphate O-acyltransferase (n-C14:0) | 1-tetradecanoyl-sn-glycerol 3-phosphate + Myristoyl-ACP (n-C14:0ACP) -> Acyl carrier protein + 1,2-ditetradecanoyl-sn-glycerol 3-phosphate | cytosol | 2.3.1.51 | WP_027158634.1 or WP_027159187.1 | -
DASYN140: CDP-diacylglycerol synthetase (n-C14:0) | CTP + H+ + 1,2-ditetradecanoyl-sn-glycerol 3-phosphate -> CDP-1,2-ditetradecanoylglycerol + Diphosphate | cytosol | 2.7.7.41 | WP_027156919.1 | -
PGSA140: Phosphatidylglycerol synthase (n-C14:0) | CDP-1,2-ditetradecanoylglycerol + Glycerol 3-phosphate -> CMP + H+ + Phosphatidylglycerophosphate (ditetradecanoyl, n-C14:0) | cytosol | - | WP_036242802.1 | -
PGPP140: Phosphatidylglycerol phosphate phosphatase (n-C14:0) | H2O + Phosphatidylglycerophosphate (ditetradecanoyl, n-C14:0) -> Phosphatidylglycerol (ditetradecanoyl, n-C14:0) + Phosphate | cytosol | - | WP_027156894.1 or WP_027157433.1 | -
PAPA140: Phosphatidate phosphatase (n-C14:0) | H2O + 1,2-ditetradecanoyl-sn-glycerol 3-phosphate -> 1,2-Diacyl-sn-glycerol (ditetradecanoyl, n-C14:0) + Phosphate | cytosol | - | WP_027157433.1 | -
DAGK140: Diacylglycerol kinase (n-C14:0) | 1,2-Diacyl-sn-glycerol (ditetradecanoyl, n-C14:0) + ATP -> ADP + H+ + 1,2-ditetradecanoyl-sn-glycerol 3-phosphate | cytosol | - | WP_027160185.1 or WP_036243148.1 | -
APH140: Acylphosphatase (C14:0) | H2O + Tetradecanoyl-phosphate (n-C14:0) -> 2 H+ + Phosphate + Tetradecanoate (n-C14:0) | cytosol | - | WP_081679259.1 | -
2AGPEAT140: 2-acyl-glycerophospho-ethanolamine acyltransferase (n-C14:0) | 2-Acyl-sn-glycero-3-phosphoethanolamine (n-C14:0) + ATP + Tetradecanoate (n-C14:0) -> AMP + Phosphatidylethanolamine (ditetradecanoyl, n-C14:0) + Diphosphate | cytosol | - | WP_051299960.1 | -
2AGPGAT140: 2-acyl-glycerophospho-glycerol acyltransferase (n-C14:0) | 2-Acyl-sn-glycero-3-phosphoglycerol (n-C14:0) + ATP + Tetradecanoate (n-C14:0) -> AMP + Phosphatidylglycerol (ditetradecanoyl, n-C14:0) + Diphosphate | cytosol | - | WP_051299960.1 | -
ACPPAT141: Acyl-(acyl carrier protein):phosphate acyltransferase (C14:1) | H+ + Phosphate + Cis-tetradec-7-enoyl-[acyl-carrier protein] (n-C14:1) -> Acyl carrier protein + Tetradecanoyl-phosphate (n-C14:1) | cytosol | - | WP_081679043.1 or (WP_020161042.1 and WP_081679043.1) | -
APG3PAT141: Acyl-phosphate:glycerol-3-phosphate acyltransferase (C14:1) | Glycerol 3-phosphate + Tetradecanoyl-phosphate (n-C14:1) -> 1-tetradec-7-enoyl-sn-glycerol 3-phosphate + H+ + Phosphate | cytosol | - | WP_027159548.1 | -
AGPAT141: 1-tetradec-7-enoyl-sn-glycerol 3-phosphate O-acyltransferase (n-C14:1) | 1-tetradec-7-enoyl-sn-glycerol 3-phosphate + Cis-tetradec-7-enoyl-[acyl-carrier protein] (n-C14:1) -> Acyl carrier protein + 1,2-ditetradec-7-enoyl-sn-glycerol 3-phosphate | cytosol | 2.3.1.51 | WP_027159187.1 | -
DASYN141: CDP-diacylglycerol synthetase (n-C14:1) | CTP + H+ + 1,2-ditetradec-7-enoyl-sn-glycerol 3-phosphate -> CDP-1,2-ditetradec-7-enoylglycerol + Diphosphate | cytosol | 2.7.7.41 | WP_027156919.1 | -
PGSA141: Phosphatidylglycerol synthase (n-C14:1) | CDP-1,2-ditetradec-7-enoylglycerol + Glycerol 3-phosphate -> CMP + H+ + Phosphatidylglycerophosphate (ditetradec-7-enoyl, n-C14:1) | cytosol | - | WP_036242802.1 | -
PGPP141: Phosphatidylglycerol phosphate phosphatase (n-C14:1) | H2O + Phosphatidylglycerophosphate (ditetradec-7-enoyl, n-C14:1) -> Phosphatidylglycerol (ditetradec-7-enoyl, n-C14:1) + Phosphate | cytosol | - | WP_027156894.1 or WP_027157433.1 | -
PAPA141: Phosphatidate phosphatase (n-C14:1) | H2O + 1,2-ditetradec-7-enoyl-sn-glycerol 3-phosphate -> 1,2-Diacyl-sn-glycerol (ditetradec-7-enoyl, n-C14:1) + Phosphate | cytosol | - | WP_027157433.1 | -
DAGK141: Diacylglycerol kinase (n-C14:1) | 1,2-Diacyl-sn-glycerol (ditetradec-7-enoyl, n-C14:1) + ATP -> ADP + H+ + 1,2-ditetradec-7-enoyl-sn-glycerol 3-phosphate | cytosol | - | WP_027160185.1 | -
APH141: Acylphosphatase (C14:1) | H2O + Tetradecanoyl-phosphate (n-C14:1) -> 2 H+ + Phosphate + Tetradecenoate (n-C14:1) | cytosol | - | WP_081679259.1 | -
2AGPEAT141: 2-acyl-glycerophospho-ethanolamine acyltransferase (n-C14:1) | 2-Acyl-sn-glycero-3-phosphoethanolamine (n-C14:1) + ATP + Tetradecenoate (n-C14:1) -> AMP + Phosphatidylethanolamine (ditetradec-7-enoyl, n-C14:1) + Diphosphate | cytosol | - | WP_051299960.1 | -
2AGPGAT141: 2-acyl-glycerophospho-glycerol acyltransferase (n-C14:1) | 2-Acyl-sn-glycero-3-phosphoglycerol (n-C14:1) + ATP + Tetradecenoate (n-C14:1) -> AMP + Phosphatidylglycerol (ditetradec-7-enoyl, n-C14:1) + Diphosphate | cytosol | - | WP_051299960.1 | -
ACPPAT160: Acyl-(acyl carrier protein):phosphate acyltransferase (C16:0) | H+ + Palmitoyl-ACP (n-C16:0ACP) + Phosphate -> Acyl carrier protein + Hexadecanoyl-phosphate (n-C16:0) | cytosol | - | WP_081679043.1 or (WP_020161042.1 and WP_081679043.1) | -
APG3PAT160: Acyl-phosphate:glycerol-3-phosphate acyltransferase (C16:0) | Glycerol 3-phosphate + Hexadecanoyl-phosphate (n-C16:0) -> 1-hexadecanoyl-sn-glycerol 3-phosphate + H+ + Phosphate | cytosol | - | WP_027159548.1 | -
AGPAT160: 1-hexadecanoyl-sn-glycerol 3-phosphate O-acyltransferase (n-C16:0) | 1-hexadecanoyl-sn-glycerol 3-phosphate + Palmitoyl-ACP (n-C16:0ACP) -> Acyl carrier protein + 1,2-dihexadecanoyl-sn-glycerol 3-phosphate | cytosol | 2.3.1.51 | WP_027158634.1 or WP_027159187.1 | -
DASYN160: CDP-diacylglycerol synthetase (n-C16:0) | CTP + H+ + 1,2-dihexadecanoyl-sn-glycerol 3-phosphate -> CDP-1,2-dihexadecanoylglycerol + Diphosphate | cytosol | 2.7.7.41 | WP_027156919.1 | -
PGSA160: Phosphatidylglycerol synthase (n-C16:0) | CDP-1,2-dihexadecanoylglycerol + Glycerol 3-phosphate -> CMP + H+ + Phosphatidylglycerophosphate (dihexadecanoyl, n-C16:0) | cytosol | 2.7.8.5 | WP_036242802.1 | -
PGPP160: Phosphatidylglycerol phosphate phosphatase (n-C16:0) | H2O + Phosphatidylglycerophosphate (dihexadecanoyl, n-C16:0) -> Phosphatidylglycerol (dihexadecanoyl, n-C16:0) + Phosphate | cytosol | 3.1.3.27 | WP_027156894.1 or WP_027157433.1 | -
PSSA160: Phosphatidylserine syntase (n-C16:0) | CDP-1,2-dihexadecanoylglycerol + L-Serine -> CMP + H+ + Phosphatidylserine (dihexadecanoyl, n-C16:0) | cytosol | 2.7.8.8 | WP_027160200.1 | -
PSD160: Phosphatidylserine decarboxylase (n-C16:0) | H+ + Phosphatidylserine (dihexadecanoyl, n-C16:0) -> CO2 + Phosphatidylethanolamine (dihexadecanoyl, n-C16:0) | cytosol | 4.1.1.65 | WP_027158237.1 | -
PAPA160: Phosphatidate phosphatase (n-C16:0) | H2O + 1,2-dihexadecanoyl-sn-glycerol 3-phosphate -> 1,2-Diacyl-sn-glycerol (dihexadecanoyl, n-C16:0) + Phosphate | cytosol | 3.1.3.4 | WP_027157433.1 | -
DAGK160: Diacylglycerol kinase (n-C16:0) | 1,2-Diacyl-sn-glycerol (dihexadecanoyl, n-C16:0) + ATP -> ADP + H+ + 1,2-dihexadecanoyl-sn-glycerol 3-phosphate | cytosol | 2.7.1.107 | WP_027160185.1 or WP_036243148.1 | -
APH160: Acylphosphatase (C16:0) | H2O + Hexadecanoyl-phosphate (n-C16:0) -> 2 H+ + Hexadecanoate (n-C16:0) + Phosphate | cytosol | - | WP_081679259.1 | -
2AGPEAT160: 2-acyl-glycerophospho-ethanolamine acyltransferase (n-C16:0) | 2-Acyl-sn-glycero-3-phosphoethanolamine (n-C16:0) + ATP + Hexadecanoate (n-C16:0) -> AMP + Phosphatidylethanolamine (dihexadecanoyl, n-C16:0) + Diphosphate | cytosol | 2.3.1.40 | WP_051299960.1 | -
2AGPGAT160: 2-acyl-glycerophospho-glycerol acyltransferase (n-C16:0) | 2-Acyl-sn-glycero-3-phosphoglycerol (n-C16:0) + ATP + Hexadecanoate (n-C16:0) -> AMP + Phosphatidylglycerol (dihexadecanoyl, n-C16:0) + Diphosphate | cytosol | - | WP_051299960.1 | -
ACPPAT161: Acyl-(acyl carrier protein):phosphate acyltransferase (C16:1) | H+ + Cis-hexadec-9-enoyl-[acyl-carrier protein] (n-C16:1) + Phosphate -> Acyl carrier protein + Hexadecanoyl-phosphate (n-C16:1) | cytosol | - | WP_081679043.1 or (WP_020161042.1 and WP_081679043.1) | -
APG3PAT161: Acyl-phosphate:glycerol-3-phosphate acyltransferase (C16:1) | Glycerol 3-phosphate + Hexadecanoyl-phosphate (n-C16:1) -> 1-hexadec-9-enoyl-sn-glycerol 3-phosphate + H+ + Phosphate | cytosol | - | WP_027159548.1 | -
AGPAT161: 1-hexadec-7-enoyl-sn-glycerol 3-phosphate O-acyltransferase (n-C16:1) | 1-hexadec-9-enoyl-sn-glycerol 3-phosphate + Cis-hexadec-9-enoyl-[acyl-carrier protein] (n-C16:1) -> Acyl carrier protein + 1,2-dihexadec-9-enoyl-sn-glycerol 3-phosphate | cytosol | 2.3.1.51 | WP_027158634.1 or WP_027159187.1 | -
DASYN161: CDP-diacylglycerol synthetase (n-C16:1) | CTP + H+ + 1,2-dihexadec-9-enoyl-sn-glycerol 3-phosphate -> CDP-1,2-dihexadec-9-enoylglycerol + Diphosphate | cytosol | 2.7.7.41 | WP_027156919.1 | -
PGSA161: Phosphatidylglycerol synthase (n-C16:1) | CDP-1,2-dihexadec-9-enoylglycerol + Glycerol 3-phosphate -> CMP + H+ + Phosphatidylglycerophosphate (dihexadec-9-enoyl, n-C16:1) | cytosol | 2.7.8.5 | WP_036242802.1 | -
PGPP161: Phosphatidylglycerol phosphate phosphatase (n-C16:1) | H2O + Phosphatidylglycerophosphate (dihexadec-9-enoyl, n-C16:1) -> Phosphatidylglycerol (dihexadec-9-enoyl, n-C16:1) + Phosphate | cytosol | 3.1.3.27 | WP_027156894.1 or WP_027157433.1 | -
PSSA161: Phosphatidylserine syntase (n-C16:1) | CDP-1,2-dihexadec-9-enoylglycerol + L-Serine -> CMP + H+ + Phosphatidylserine (dihexadec-9-enoyl, n-C16:1) | cytosol | 2.7.8.8 | WP_027160200.1 | -
PSD161: Phosphatidylserine decarboxylase (n-C16:1) | H+ + Phosphatidylserine (dihexadec-9-enoyl, n-C16:1) -> CO2 + Phosphatidylethanolamine (dihexadec-9enoyl, n-C16:1) | cytosol | 4.1.1.65 | WP_027158237.1 | -
PAPA161: Phosphatidate phosphatase (n-C16:1) | H2O + 1,2-dihexadec-9-enoyl-sn-glycerol 3-phosphate -> 1,2-Diacyl-sn-glycerol (dihexadec-9-enoyl, n-C16:1) + Phosphate | cytosol | - | WP_027157433.1 | -
DAGK161: Diacylglycerol kinase (n-C16:1) | 1,2-Diacyl-sn-glycerol (dihexadec-9-enoyl, n-C16:1) + ATP -> ADP + H+ + 1,2-dihexadec-9-enoyl-sn-glycerol 3-phosphate | cytosol | - | WP_027160185.1 or WP_036243148.1 | -
APH161: Acylphosphatase (C16:1) | H2O + Hexadecanoyl-phosphate (n-C16:1) -> 2 H+ + Hexadecenoate (n-C16:1) + Phosphate | cytosol | - | WP_081679259.1 | -
2AGPEAT161: 2-acyl-glycerophospho-ethanolamine acyltransferase (n-C16:1) | 2-Acyl-sn-glycero-3-phosphoethanolamine (n-C16:1) + ATP + Hexadecenoate (n-C16:1) -> AMP + Phosphatidylethanolamine (dihexadec-9enoyl, n-C16:1) + Diphosphate | cytosol | - | WP_051299960.1 | -
2AGPGAT161: 2-acyl-glycerophospho-glycerol acyltransferase (n-C16:1) | 2-Acyl-sn-glycero-3-phosphoglycerol (n-C16:1) + ATP + Hexadecenoate (n-C16:1) -> AMP + Phosphatidylglycerol (dihexadec-9-enoyl, n-C16:1) + Diphosphate | cytosol | - | WP_051299960.1 | -
ACPPAT180: Acyl-(acyl carrier protein):phosphate acyltransferase (C18:0) | H+ + Octadecanoyl-ACP (n-C18:0ACP) + Phosphate -> Acyl carrier protein + Octadecanoyl-phosphate (n-C18:0) | cytosol | - | WP_081679043.1 or (WP_020161042.1 and WP_081679043.1) | -
APG3PAT180: Acyl-phosphate:glycerol-3-phosphate acyltransferase (C18:0) | Glycerol 3-phosphate + Octadecanoyl-phosphate (n-C18:0) -> 1-octadecanoyl-sn-glycerol 3-phosphate + H+ + Phosphate | cytosol | - | WP_027159548.1 | -
AGPAT180: 1-octadecanoyl-sn-glycerol 3-phosphate O-acyltransferase (n-C18:0) | 1-octadecanoyl-sn-glycerol 3-phosphate + Octadecanoyl-ACP (n-C18:0ACP) -> Acyl carrier protein + 1,2-dioctadecanoyl-sn-glycerol 3-phosphate | cytosol | 2.3.1.51 | WP_027158634.1 or WP_027159187.1 | -
DASYN180: CDP-diacylglycerol synthetase (n-C18:0) | CTP + H+ + 1,2-dioctadecanoyl-sn-glycerol 3-phosphate -> CDP-1,2-dioctadecanoylglycerol + Diphosphate | cytosol | 2.7.7.41 | WP_027156919.1 | -
PGSA180: Phosphatidylglycerol synthase (n-C18:0) | CDP-1,2-dioctadecanoylglycerol + Glycerol 3-phosphate -> CMP + H+ + Phosphatidylglycerophosphate (dioctadecanoyl, n-C18:0) | cytosol | 2.7.8.5 | WP_036242802.1 | -
PGPP180: Phosphatidylglycerol phosphate phosphatase (n-C18:0) | H2O + Phosphatidylglycerophosphate (dioctadecanoyl, n-C18:0) -> Phosphatidylglycerol (dioctadecanoyl, n-C18:0) + Phosphate | cytosol | 3.1.3.27 | WP_027156894.1 or WP_027157433.1 | -
PSSA180: Phosphatidylserine syntase (n-C18:0) | CDP-1,2-dioctadecanoylglycerol + L-Serine -> CMP + H+ + Phosphatidylserine (dioctadecanoyl, n-C18:0) | cytosol | 2.7.8.8 | WP_027160200.1 | -
PSD180: Phosphatidylserine decarboxylase (n-C18:0) | H+ + Phosphatidylserine (dioctadecanoyl, n-C18:0) -> CO2 + Phosphatidylethanolamine (dioctadecanoyl, n-C18:0) | cytosol | 4.1.1.65 | WP_027158237.1 | -
PAPA180: Phosphatidate phosphatase (n-C18:0) | H2O + 1,2-dioctadecanoyl-sn-glycerol 3-phosphate -> 1,2-Diacyl-sn-glycerol (dioctadecanoyl, n-C18:0) + Phosphate | cytosol | - | WP_027157433.1 | -
DAGK180: Diacylglycerol kinase (n-C18:0) | 1,2-Diacyl-sn-glycerol (dioctadecanoyl, n-C18:0) + ATP -> ADP + H+ + 1,2-dioctadecanoyl-sn-glycerol 3-phosphate | cytosol | - | WP_027160185.1 or WP_036243148.1 | -
APH180: Acylphosphatase (C18:0) | H2O + Octadecanoyl-phosphate (n-C18:0) -> 2 H+ + Octadecanoate (n-C18:0) + Phosphate | cytosol | - | WP_081679259.1 | -
2AGPEAT180: 2-acyl-glycerophospho-ethanolamine acyltransferase (n-C18:0) | 2-Acyl-sn-glycero-3-phosphoethanolamine (n-C18:0) + ATP + Octadecanoate (n-C18:0) -> AMP + Phosphatidylethanolamine (dioctadecanoyl, n-C18:0) + Diphosphate | cytosol | 2.3.1.40 | WP_051299960.1 | -
2AGPGAT180: 2-acyl-glycerophospho-glycerol acyltransferase (n-C18:0) | 2-Acyl-sn-glycero-3-phosphoglycerol (n-C18:0) + ATP + Octadecanoate (n-C18:0) -> AMP + Phosphatidylglycerol (dioctadecanoyl, n-C18:0) + Diphosphate | cytosol | - | WP_051299960.1 | -
ACPPAT181: Acyl-(acyl carrier protein):phosphate acyltransferase (C18:1) | H+ + Cis-octadec-11-enoyl-[acyl-carrier protein] (n-C18:1) + Phosphate -> Acyl carrier protein + Octadecanoyl-phosphate (n-C18:1) | cytosol | - | WP_081679043.1 or (WP_020161042.1 and WP_081679043.1) | -
APG3PAT181: Acyl-phosphate:glycerol-3-phosphate acyltransferase (C18:1) | Glycerol 3-phosphate + Octadecanoyl-phosphate (n-C18:1) -> 1-octadec-11-enoyl-sn-glycerol 3-phosphate + H+ + Phosphate | cytosol | - | WP_027159548.1 | -
AGPAT181: 1-octadec-7-enoyl-sn-glycerol 3-phosphate O-acyltransferase (n-C18:1) | 1-octadec-11-enoyl-sn-glycerol 3-phosphate + Cis-octadec-11-enoyl-[acyl-carrier protein] (n-C18:1) -> Acyl carrier protein + 1,2-dioctadec-11-enoyl-sn-glycerol 3-phosphate | cytosol | 2.3.1.51 | WP_027158634.1 or WP_027159187.1 | -
DASYN181: CDP-diacylglycerol synthetase (n-C18:1) | CTP + H+ + 1,2-dioctadec-11-enoyl-sn-glycerol 3-phosphate -> CDP-1,2-dioctadec-11-enoylglycerol + Diphosphate | cytosol | 2.7.7.41 | WP_027156919.1 | -
PGSA181: Phosphatidylglycerol synthase (n-C18:1) | CDP-1,2-dioctadec-11-enoylglycerol + Glycerol 3-phosphate -> CMP + H+ + Phosphatidylglycerophosphate (dioctadec-11-enoyl, n-C18:1) | cytosol | 2.7.8.5 | WP_036242802.1 | -
PGPP181: Phosphatidylglycerol phosphate phosphatase (n-C18:1) | H2O + Phosphatidylglycerophosphate (dioctadec-11-enoyl, n-C18:1) -> Phosphatidylglycerol (dioctadec-11-enoyl, n-C18:1) + Phosphate | cytosol | 3.1.3.27 | WP_027156894.1 or WP_027157433.1 | -
PSSA181: Phosphatidylserine syntase (n-C18:1) | CDP-1,2-dioctadec-11-enoylglycerol + L-Serine -> CMP + H+ + Phosphatidylserine (dioctadec-11-enoyl, n-C18:1) | cytosol | 2.7.8.8 | WP_027160200.1 | -
PSD181: Phosphatidylserine decarboxylase (n-C18:1) | H+ + Phosphatidylserine (dioctadec-11-enoyl, n-C18:1) -> CO2 + Phosphatidylethanolamine (dioctadec-11-enoyl, n-C18:1) | cytosol | 4.1.1.65 | WP_027158237.1 | -
PAPA181: Phosphatidate phosphatase (n-C18:1) | H2O + 1,2-dioctadec-11-enoyl-sn-glycerol 3-phosphate -> 1,2-Diacyl-sn-glycerol (dioctadec-11-enoyl, n-C18:1) + Phosphate | cytosol | - | WP_027157433.1 | -
DAGK181: Diacylglycerol kinase (n-C18:1) | 1,2-Diacyl-sn-glycerol (dioctadec-11-enoyl, n-C18:1) + ATP -> ADP + H+ + 1,2-dioctadec-11-enoyl-sn-glycerol 3-phosphate | cytosol | - | WP_027160185.1 or WP_036243148.1 | -
APH181: Acylphosphatase (C18:1) | H2O + Octadecanoyl-phosphate (n-C18:1) -> 2 H+ + Octadecenoate (n-C18:1) + Phosphate | cytosol | - | WP_081679259.1 | -
2AGPEAT181: 2-acyl-glycerophospho-ethanolamine acyltransferase (n-C18:1) | 2-Acyl-sn-glycero-3-phosphoethanolamine (n-C18:1) + ATP + Octadecenoate (n-C18:1) -> AMP + Phosphatidylethanolamine (dioctadec-11-enoyl, n-C18:1) + Diphosphate | cytosol | - | WP_051299960.1 | -
2AGPGAT181: 2-acyl-glycerophospho-glycerol acyltransferase (n-C18:1) | 2-Acyl-sn-glycero-3-phosphoglycerol (n-C18:1) + ATP + Octadecenoate (n-C18:1) -> AMP + Phosphatidylglycerol (dioctadec-11-enoyl, n-C18:1) + Diphosphate | cytosol | - | WP_051299960.1 | -
LPLIPAL2E120: Lysophospholipase L2 (2-acylglycerophosphoethanolamine, n-C12:0) | 2-Acyl-sn-glycero-3-phosphoethanolamine (n-C12:0) + H2O -> Dodecanoate (n-C12:0) + Sn-Glycero-3-phosphoethanolamine + H+ | cytosol | - | - | -
GPDDA2: Glycerophosphodiester phosphodiesterase (Glycerophosphoethanolamine) | Sn-Glycero-3-phosphoethanolamine + H2O -> Ethanolamine + Glycerol 3-phosphate + H+ | cytosol | 3.1.4.46 | WP_027157039.1 or WP_051299896.1 | -
G3PD1: Glycerol-3-phosphate dehydrogenase (NAD) | Glycerol 3-phosphate + NAD+ <-> Dihydroxyacetone phosphate + H+ + NADH | cytosol | 1.1.1.94 | WP_027157125.1 or WP_027157484.1 | -
G3PD2_1: Glycerol-3-phosphate dehydrogenase (NADP) | Dihydroxyacetone phosphate + H+ + NADPH -> Glycerol 3-phosphate + NADP+ | cytosol | 1.1.1.94 | WP_027159103.1 | -
LPLIPAL2E160: Lysophospholipase L2 (2-acylglycerophosphoethanolamine, n-C16:0) | 2-Acyl-sn-glycero-3-phosphoethanolamine (n-C16:0) + H2O -> Sn-Glycero-3-phosphoethanolamine + H+ + Hexadecanoate (n-C16:0) | cytosol | 3.1.1.5 | WP_036242844.1 | -
LPLIPAL2E161: Lysophospholipase L2 (2-acylglycerophosphoethanolamine, n-C16:1) | 2-Acyl-sn-glycero-3-phosphoethanolamine (n-C16:1) + H2O -> Sn-Glycero-3-phosphoethanolamine + H+ + Hexadecenoate (n-C16:1) | cytosol | - | - | -
LPLIPAL2E180: Lysophospholipase L2 (2-acylglycerophosphoethanolamine, n-C18:0) | 2-Acyl-sn-glycero-3-phosphoethanolamine (n-C18:0) + H2O -> Sn-Glycero-3-phosphoethanolamine + H+ + Octadecanoate (n-C18:0) | cytosol | 3.1.1.5 | WP_036242844.1 | -
LPLIPAL2E181: Lysophospholipase L2 (2-acylglycerophosphoethanolamine, n-C18:1) | 2-Acyl-sn-glycero-3-phosphoethanolamine (n-C18:1) + H2O -> Sn-Glycero-3-phosphoethanolamine + H+ + Octadecenoate (n-C18:1) | cytosol | - | - | -
LPLIPAL2G140: Lysophospholipase L2 (2-acylglycerophosphoglycerol, n-C14:0) | 2-Acyl-sn-glycero-3-phosphoglycerol (n-C14:0) + H2O -> Glycerophosphoglycerol + H+ + Tetradecanoate (n-C14:0) | cytosol | - | - | -
GPDDA4: Glycerophosphodiester phosphodiesterase (Glycerophosphoglycerol) | Glycerophosphoglycerol + H2O -> Glycerol + Glycerol 3-phosphate + H+ | cytosol | 3.1.4.46 | WP_027157039.1 or WP_051299896.1 | -
PGPP120pp: Phosphatidylglycerol phosphate phosphatase (periplasm, n-C14:0) | H2O + Phosphatidylglycerophosphate (didodecanoyl, n-C12:0) -> Phosphatidylglycerol (didodecanoyl, n-C12:0) + Phosphate | periplasm | 3.1.3.27 | WP_027156894.1 or WP_027157433.1 | -
CLPNS120pp: Cardiolipin synthase (periplasmic, n-C12:0) | 2 Phosphatidylglycerol (didodecanoyl, n-C12:0) <-> Cardiolipin (tetradodecanoyl, n-C12:0) + Glycerol | periplasm | - | WP_027157700.1 | -
CLPNH120pp: Cardiolipin hydrolase (periplasm, n-C12:0) | Cardiolipin (tetradodecanoyl, n-C12:0) + H2O -> H+ + 1,2-didodecanoyl-sn-glycerol 3-phosphate + Phosphatidylglycerol (didodecanoyl, n-C12:0) | periplasm | - | - | -
PLIPA2A120pp: Phospholipase A2 (phosphatidate, n-C12:0) (periplasm) | H2O + 1,2-didodecanoyl-sn-glycerol 3-phosphate -> 1-dodecanoyl-sn-glycerol 3-phosphate + Dodecanoate (n-C12:0) + H+ | periplasm | 3.1.1.4 | - | -
LPLIPAL1A120pp: Lysophospholipase L1 (2-acylglycerophosphotidate, n-C12:0) (periplasm) | 1-dodecanoyl-sn-glycerol 3-phosphate + H2O -> Dodecanoate (n-C12:0) + Glycerol 3-phosphate + H+ | periplasm | 3.1.1.5 | WP_081679224.1 | -
PLIPA1G120pp: Phospholipase A1 (phosphatidylglycerol, n-C12:0) (periplasm) | H2O + Phosphatidylglycerol (didodecanoyl, n-C12:0) -> 2-Acyl-sn-glycero-3-phosphoglycerol (n-C12:0) + Dodecanoate (n-C12:0) + H+ | periplasm | - | - | -
CLPNS140pp: Cardiolipin synthase (periplasmic, n-C14:0) | 2 Phosphatidylglycerol (ditetradecanoyl, n-C14:0) <-> Cardiolipin (tetratetradecanoyl, n-C14:0) + Glycerol | periplasm | - | WP_027157700.1 | -
CLPNH140pp: Cardiolipin hydrolase (periplasm, n-C14:0) | Cardiolipin (tetratetradecanoyl, n-C14:0) + H2O -> H+ + 1,2-ditetradecanoyl-sn-glycerol 3-phosphate + Phosphatidylglycerol (ditetradecanoyl, n-C14:0) | periplasm | - | - | -
PLIPA2A140pp: Phospholipase A2 (phosphatidate, n-C14:0) (periplasm) | H2O + 1,2-ditetradecanoyl-sn-glycerol 3-phosphate -> 1-tetradecanoyl-sn-glycerol 3-phosphate + H+ + Tetradecanoate (n-C14:0) | periplasm | 3.1.1.4 | - | -
LPLIPAL1A140pp: Lysophospholipase L1 (2-acylglycerophosphotidate, n-C14:0) (periplasm) | 1-tetradecanoyl-sn-glycerol 3-phosphate + H2O -> Glycerol 3-phosphate + H+ + Tetradecanoate (n-C14:0) | periplasm | 3.1.1.5 | WP_081679224.1 | -
PLIPA1G140pp: Phospholipase A1 (phosphatidylglycerol, n-C14:0) (periplasm) | H2O + Phosphatidylglycerol (ditetradecanoyl, n-C14:0) -> 2-Acyl-sn-glycero-3-phosphoglycerol (n-C14:0) + H+ + Tetradecanoate (n-C14:0) | periplasm | - | - | -
CLPNS141pp: Cardiolipin synthase (periplasmic, n-C14:1) | 2 Phosphatidylglycerol (ditetradec-7-enoyl, n-C14:1) <-> Cardiolipin (tetratetradec-7-enoyl, n-C14:1) + Glycerol | periplasm | - | WP_027157700.1 | -
CLPNH141pp: Cardiolipin hydrolase (periplasm, n-C14:1) | Cardiolipin (tetratetradec-7-enoyl, n-C14:1) + H2O -> H+ + 1,2-ditetradec-7-enoyl-sn-glycerol 3-phosphate + Phosphatidylglycerol (ditetradec-7-enoyl, n-C14:1) | periplasm | - | - | -
PLIPA2A141pp: Phospholipase A2 (phosphatidate, n-C14:1) (periplasm) | H2O + 1,2-ditetradec-7-enoyl-sn-glycerol 3-phosphate -> 1-tetradec-7-enoyl-sn-glycerol 3-phosphate + H+ + Tetradecenoate (n-C14:1) | periplasm | 3.1.1.4 | - | -
LPLIPAL1A141pp: Lysophospholipase L1 (2-acylglycerophosphotidate, n-C14:1) (periplasm) | 1-tetradec-7-enoyl-sn-glycerol 3-phosphate + H2O -> Glycerol 3-phosphate + H+ + Tetradecenoate (n-C14:1) | periplasm | 3.1.1.5 | WP_081679224.1 | -
PLIPA1G141pp: Phospholipase A1 (phosphatidylglycerol, n-C14:1) (periplasm) | H2O + Phosphatidylglycerol (ditetradec-7-enoyl, n-C14:1) -> 2-Acyl-sn-glycero-3-phosphoglycerol (n-C14:1) + H+ + Tetradecenoate (n-C14:1) | periplasm | - | - | -
CLPNS160pp: Cardiolipin synthase (periplasmic, n-C16:0) | 2 Phosphatidylglycerol (dihexadecanoyl, n-C16:0) <-> Cardiolipin (tetrahexadecanoyl, n-C16:0) + Glycerol | periplasm | - | WP_027157700.1 | -
CLPNH160pp: Cardiolipin hydrolase (periplasm, n-C16:0) | Cardiolipin (tetrahexadecanoyl, n-C16:0) + H2O -> H+ + 1,2-dihexadecanoyl-sn-glycerol 3-phosphate + Phosphatidylglycerol (dihexadecanoyl, n-C16:0) | periplasm | - | - | -
PLIPA2A160pp: Phospholipase A2 (phosphatidate, n-C16:0) (periplasm) | H2O + 1,2-dihexadecanoyl-sn-glycerol 3-phosphate -> 1-hexadecanoyl-sn-glycerol 3-phosphate + H+ + Hexadecanoate (n-C16:0) | periplasm | 3.1.1.4 | - | -
LPLIPAL1A160pp: Lysophospholipase L1 (2-acylglycerophosphotidate, n-C16:0) (periplasm) | 1-hexadecanoyl-sn-glycerol 3-phosphate + H2O -> Glycerol 3-phosphate + H+ + Hexadecanoate (n-C16:0) | periplasm | 3.1.1.5 | WP_081679224.1 | -
PLIPA1G160pp: Phospholipase A1 (phosphatidylglycerol, n-C16:0) (periplasm) | H2O + Phosphatidylglycerol (dihexadecanoyl, n-C16:0) -> 2-Acyl-sn-glycero-3-phosphoglycerol (n-C16:0) + H+ + Hexadecanoate (n-C16:0) | periplasm | - | - | -
CLPNS161pp: Cardiolipin synthase (periplasmic, n-C16:1) | 2 Phosphatidylglycerol (dihexadec-9-enoyl, n-C16:1) <-> Cardiolipin (tetrahexadec-9-enoyl, n-C16:1) + Glycerol | periplasm | - | WP_027157700.1 | -
CLPNH161pp: Cardiolipin hydrolase (periplasm, n-C16:1) | Cardiolipin (tetrahexadec-9-enoyl, n-C16:1) + H2O -> H+ + 1,2-dihexadec-9-enoyl-sn-glycerol 3-phosphate + Phosphatidylglycerol (dihexadec-9-enoyl, n-C16:1) | periplasm | - | - | -
PLIPA2A161pp: Phospholipase A2 (phosphatidate, n-C16:1) (periplasm) | H2O + 1,2-dihexadec-9-enoyl-sn-glycerol 3-phosphate -> 1-hexadec-9-enoyl-sn-glycerol 3-phosphate + H+ + Hexadecenoate (n-C16:1) | periplasm | - | - | -
LPLIPAL1A161pp: Lysophospholipase L1 (2-acylglycerophosphotidate, n-C16:1) (periplasm) | 1-hexadec-9-enoyl-sn-glycerol 3-phosphate + H2O -> Glycerol 3-phosphate + H+ + Hexadecenoate (n-C16:1) | periplasm | - | WP_081679224.1 | -
PLIPA1G161pp: Phospholipase A1 (phosphatidylglycerol, n-C16:1) (periplasm) | H2O + Phosphatidylglycerol (dihexadec-9-enoyl, n-C16:1) -> 2-Acyl-sn-glycero-3-phosphoglycerol (n-C16:1) + H+ + Hexadecenoate (n-C16:1) | periplasm | - | - | -
CLPNS180pp: Cardiolipin synthase (periplasmic, n-C18:0) | 2 Phosphatidylglycerol (dioctadecanoyl, n-C18:0) <-> Cardiolipin (tetraoctadecanoyl, n-C18:0) + Glycerol | periplasm | - | WP_027157700.1 | -
CLPNH180pp: Cardiolipin hydrolase (periplasm, n-C18:0) | Cardiolipin (tetraoctadecanoyl, n-C18:0) + H2O -> H+ + 1,2-dioctadecanoyl-sn-glycerol 3-phosphate + Phosphatidylglycerol (dioctadecanoyl, n-C18:0) | periplasm | - | - | -
PLIPA2A180pp: Phospholipase A2 (phosphatidate, n-C18:0) (periplasm) | H2O + 1,2-dioctadecanoyl-sn-glycerol 3-phosphate -> 1-octadecanoyl-sn-glycerol 3-phosphate + H+ + Octadecanoate (n-C18:0) | periplasm | 3.1.1.4 | - | -
LPLIPAL1A180pp: Lysophospholipase L1 (2-acylglycerophosphotidate, n-C18:0) (periplasm) | 1-octadecanoyl-sn-glycerol 3-phosphate + H2O -> Glycerol 3-phosphate + H+ + Octadecanoate (n-C18:0) | periplasm | 3.1.1.5 | WP_081679224.1 | -
PLIPA1G180pp: Phospholipase A1 (phosphatidylglycerol, n-C18:0) (periplasm) | H2O + Phosphatidylglycerol (dioctadecanoyl, n-C18:0) -> 2-Acyl-sn-glycero-3-phosphoglycerol (n-C18:0) + H+ + Octadecanoate (n-C18:0) | periplasm | - | - | -
CLPNS181pp: Cardiolipin synthase (periplasmic, n-C18:1) | 2 Phosphatidylglycerol (dioctadec-11-enoyl, n-C18:1) <-> Cardiolipin (tetraoctadec-11-enoyl, n-C18:1) + Glycerol | periplasm | - | WP_027157700.1 | -
CLPNH181pp: Cardiolipin hydrolase (periplasm, n-C18:1) | Cardiolipin (tetraoctadec-11-enoyl, n-C18:1) + H2O -> H+ + 1,2-dioctadec-11-enoyl-sn-glycerol 3-phosphate + Phosphatidylglycerol (dioctadec-11-enoyl, n-C18:1) | periplasm | - | - | -
PLIPA2A181pp: Phospholipase A2 (phosphatidate, n-C18:1) (periplasm) | H2O + 1,2-dioctadec-11-enoyl-sn-glycerol 3-phosphate -> 1-octadec-11-enoyl-sn-glycerol 3-phosphate + H+ + Octadecenoate (n-C18:1) | periplasm | - | - | -
LPLIPAL1A181pp: Lysophospholipase L1 (2-acylglycerophosphotidate, n-C18:1) (periplasm) | 1-octadec-11-enoyl-sn-glycerol 3-phosphate + H2O -> Glycerol 3-phosphate + H+ + Octadecenoate (n-C18:1) | periplasm | - | WP_081679224.1 | -
PLIPA1G181pp: Phospholipase A1 (phosphatidylglycerol, n-C18:1) (periplasm) | H2O + Phosphatidylglycerol (dioctadec-11-enoyl, n-C18:1) -> 2-Acyl-sn-glycero-3-phosphoglycerol (n-C18:1) + H+ + Octadecenoate (n-C18:1) | periplasm | - | - | -
PGPP140pp: Phosphatidylglycerol phosphate phosphatase (periplasm, n-C14:0) | H2O + Phosphatidylglycerophosphate (ditetradecanoyl, n-C14:0) -> Phosphatidylglycerol (ditetradecanoyl, n-C14:0) + Phosphate | periplasm | - | WP_027156894.1 or WP_027157433.1 | -
PGPP141pp: Phosphatidylglycerol phosphate phosphatase (periplasm, n-C14:1) | H2O + Phosphatidylglycerophosphate (ditetradec-7-enoyl, n-C14:1) -> Phosphatidylglycerol (ditetradec-7-enoyl, n-C14:1) + Phosphate | periplasm | - | WP_027156894.1 or WP_027157433.1 | -
PGPP160pp: Phosphatidylglycerol phosphate phosphatase (periplasm, n-C16:0) | H2O + Phosphatidylglycerophosphate (dihexadecanoyl, n-C16:0) -> Phosphatidylglycerol (dihexadecanoyl, n-C16:0) + Phosphate | periplasm | 3.1.3.27 | WP_027156894.1 or WP_027157433.1 | -
PGPP161pp: Phosphatidylglycerol phosphate phosphatase (periplasm, n-C16:1) | H2O + Phosphatidylglycerophosphate (dihexadec-9-enoyl, n-C16:1) -> Phosphatidylglycerol (dihexadec-9-enoyl, n-C16:1) + Phosphate | periplasm | 3.1.3.27 | WP_027156894.1 or WP_027157433.1 | -
PGPP180pp: Phosphatidylglycerol phosphate phosphatase (periplasm, n-C18:0) | H2O + Phosphatidylglycerophosphate (dioctadecanoyl, n-C18:0) -> Phosphatidylglycerol (dioctadecanoyl, n-C18:0) + Phosphate | periplasm | 3.1.3.27 | WP_027156894.1 or WP_027157433.1 | -
PGPP181pp: Phosphatidylglycerol phosphate phosphatase (periplasm, n-C18:1) | H2O + Phosphatidylglycerophosphate (dioctadec-11-enoyl, n-C18:1) -> Phosphatidylglycerol (dioctadec-11-enoyl, n-C18:1) + Phosphate | periplasm | 3.1.3.27 | WP_027156894.1 or WP_027157433.1 | -
PLIPA1E120pp: Phospholipase A1 (phosphatidylethanolamine, n-C12:0) (periplasm) | H2O + Phosphatidylethanolamine (didodecanoyl, n-C12:0) -> 2-Acyl-sn-glycero-3-phosphoethanolamine (n-C12:0) + Dodecanoate (n-C12:0) + H+ | periplasm | - | - | -
PLIPA1E140pp: Phospholipase A1 (phosphatidylethanolamine, n-C14:0) (periplasm) | H2O + Phosphatidylethanolamine (ditetradecanoyl, n-C14:0) -> 2-Acyl-sn-glycero-3-phosphoethanolamine (n-C14:0) + H+ + Tetradecanoate (n-C14:0) | periplasm | - | - | -
PLIPA1E141pp: Phospholipase A1 (phosphatidylethanolamine, n-C14:1) (periplasm) | H2O + Phosphatidylethanolamine (ditetradec-7-enoyl, n-C14:1) -> 2-Acyl-sn-glycero-3-phosphoethanolamine (n-C14:1) + H+ + Tetradecenoate (n-C14:1) | periplasm | - | - | -
PLIPA1E160pp: Phospholipase A1 (phosphatidylethanolamine, n-C16:0) (periplasm) | H2O + Phosphatidylethanolamine (dihexadecanoyl, n-C16:0) -> 2-Acyl-sn-glycero-3-phosphoethanolamine (n-C16:0) + H+ + Hexadecanoate (n-C16:0) | periplasm | 3.1.1.32 | - | -
PLIPA1E161pp: Phospholipase A1 (phosphatidylethanolamine, n-C16:1) (periplasm) | H2O + Phosphatidylethanolamine (dihexadec-9enoyl, n-C16:1) -> 2-Acyl-sn-glycero-3-phosphoethanolamine (n-C16:1) + H+ + Hexadecenoate (n-C16:1) | periplasm | - | - | -
PLIPA1E180pp: Phospholipase A1 (phosphatidylethanolamine, n-C18:0) (periplasm) | H2O + Phosphatidylethanolamine (dioctadecanoyl, n-C18:0) -> 2-Acyl-sn-glycero-3-phosphoethanolamine (n-C18:0) + H+ + Octadecanoate (n-C18:0) | periplasm | 3.1.1.32 | - | -
PLIPA1E181pp: Phospholipase A1 (phosphatidylethanolamine, n-C18:1) (periplasm) | H2O + Phosphatidylethanolamine (dioctadec-11-enoyl, n-C18:1) -> 2-Acyl-sn-glycero-3-phosphoethanolamine (n-C18:1) + H+ + Octadecenoate (n-C18:1) | periplasm | - | - | -

Genes: WP_051299960.1, WP_081679043.1, WP_020161042.1, WP_027158634.1, WP_027159187.1, WP_027159548.1, WP_081679259.1, WP_027157700.1, WP_027160185.1, WP_036243148.1, WP_027156919.1, WP_027157125.1, WP_027157484.1, WP_027159103.1, WP_027157039.1, WP_051299896.1, WP_081679224.1, WP_036242844.1, WP_027157433.1, WP_027156894.1, WP_036242802.1, WP_027158237.1, WP_027160200.1